Phenylalanine metabolism in Acetobacterium wieringae DSM 1911
Subsystem of AGORA2 Acetobacterium wieringae DSM 1911, a genome-scale metabolic model of Acetobacterium wieringae DSM 1911, version 2.01. It holds 10 reactions and 12 genes.

reaction | equation | compartment | EC | gene rule | PMID
3-deoxy-D-arabino-heptulosonate 7-phosphate synthetase | D-Erythrose 4-phosphate + H2O + Phosphoenolpyruvate -> 2-Dehydro-3-deoxy-D-arabino-heptonate 7-phosphate + phosphate | cytosol | 4.1.2.15 | unknown gene and ACWI_RS08455 and ACWI_RS04605 | -
3-dehydroquinate synthase | 2-Dehydro-3-deoxy-D-arabino-heptonate 7-phosphate -> 3-Dehydroquinate + phosphate | cytosol | 4.2.3.4 | ACWI_RS12695 | -
3-dehydroquinate dehydratase, irreversible | 3-Dehydroquinate -> 3-Dehydroshikimate + H2O | cytosol | 4.2.1.10 | ACWI_RS02785 | -
shikimate dehydrogenase | 3-Dehydroshikimate + H+ + NADPH <-> NADP+ + Shikimate | cytosol | 1.1.1.25 | ACWI_RS03445 | -
shikimate kinase | ATP + Shikimate -> ADP + H+ + Shikimate 5-phosphate | cytosol | 2.7.1.71 | ACWI_RS03450 | -
3-phosphoshikimate 1-carboxyvinyltransferase | Phosphoenolpyruvate + Shikimate 5-phosphate <-> 5-O-(1-Carboxyvinyl)-3-phosphoshikimate + phosphate | cytosol | 2.5.1.19 | ACWI_RS12700 | -
chorismate synthase | 5-O-(1-Carboxyvinyl)-3-phosphoshikimate -> chorismate + phosphate | cytosol | 4.2.3.5 | ACWI_RS12705 | -
L-arogenate:2-oxoglutarate aminotransferase | L-Arogenate + Oxaloacetate <-> L-aspartate + Prephenate | cytosol | 2.6.1.57 | ACWI_RS06055 | -
prephenate dehydratase | H+ + Prephenate -> CO2 + H2O + keto-phenylpyruvate | cytosol | 4.2.1.51 | ACWI_RS05615 or ACWI_RS12710 | -
Phenylalanine Transaminase | 2-Oxoglutarate + L-phenylalanine <-> L-glutamate + keto-phenylpyruvate | cytosol | 2.6.1.1, 2.6.1.42, 2.6.1.5, 2.6.1.57, 2.6.1.58, 2.6.1.9 | ACWI_RS06055 or (ACWI_RS09255 and unknown gene) | -